Circadian rhythm - plant - Telopea speciosissima (New South Wales waratah)
KEGG pathway tss04712
Organism: Telopea speciosissima (New South Wales waratah) (Eukaryotes > Plants > Eudicots > Protea family)
Derived from the reference map by orthology, which does not show that the pathway is active here.
Class: Organismal Systems > Environmental adaptation

Interactions and regulation (reference wiring, genes placed by orthology)
* Key: -> activation, -| inhibition, => induced expression, =| repressed expression, --- binding, -+- dissociation, ..> indirect effect, -/- lost interaction, ... state change.
* 122670663 [PHYB] => 122658772 [LHY]/122664473 [LHY]
* 122658772 [LHY]/122664473 [LHY] =| 122669057 [TOC1]; 122645115 [TCP21]/122646354 [TCP21]/122663915 [TCP21]
* 122669057 [TOC1] -| 122645115 [TCP21]/122646354 [TCP21]/122663915 [TCP21]
* 122669057 [TOC1] =| 122648139 [GI]/122669662 [GI]
* 122653926 [ELF3]/122667771 [ELF3] -| 122670663 [PHYB]
* 122670663 [PHYB] ... 122670663 [PHYB]
* 122652462 [PRR7]/122657195 [PRR7] =| 122658772 [LHY]/122664473 [LHY]
* 122649190 [PRR5]/122664742 [PRR5]/122670592 [PRR5] =| 122658772 [LHY]/122664473 [LHY]
* 122672641 [PHYA] ... 122672641 [PHYA]
* 122660691 [CRY1]/122666891 [CRY1]/122657519 [CRY2] -| the complex of 122640175 [RFWD2]/122642595 [RFWD2]/122654899 [RFWD2] + 122653926 [ELF3]/122667771 [ELF3]; the complex of 122640175 [RFWD2]/122642595 [RFWD2]/122654899 [RFWD2] + 122664912 [SPA1_2] group (122664912 [SPA1_2], 122669764 [SPA1_2], 122639750 [SPA3_4], 122652879 [SPA3_4])
* the complex of 122640175 [RFWD2]/122642595 [RFWD2]/122654899 [RFWD2] + 122664912 [SPA1_2] group -| 122649504 [HY5]/122670442 [HY5] (ubiquitination)
* the complex of 122640175 [RFWD2]/122642595 [RFWD2]/122654899 [RFWD2] + 122653926 [ELF3]/122667771 [ELF3] -| 122648139 [GI]/122669662 [GI] (ubiquitination)
* 122648139 [GI]/122669662 [GI] -> the complex of 122645769 [FKF1] + 122648139 [GI]/122669662 [GI]; the complex of 122658680 [ZTL]/122668869 [ZTL] + 122648139 [GI]/122669662 [GI]
* 122648139 [GI]/122669662 [GI] => 122652955 [CO]
* the complex of 122658680 [ZTL]/122668869 [ZTL] + 122648139 [GI]/122669662 [GI] -| 122669057 [TOC1] (ubiquitination)
* 122652955 [CO] => 122657988 [FT] group (122657988 [FT], 122657989 [FT], 122670735 [FT], 122671367 [FT], 122671881 [FT])
* 122650901 [PAP1] => 122638405 [CHS] group (122638405 [CHS], 122638406 [CHS], 122638407 [CHS], 122639730 [CHS], 122639731 [CHS], 122639733 [CHS], 122639735 [CHS], 122639736 [CHS], 122646665 [CHS], 122646666 [CHS], 122648418 [CHS], 122651293 [CHS], 122651468 [CHS], 122660784 [CHS], 122662841 [CHS], 122663603 [CHS], 122663604 [CHS], 122663605 [CHS], 122663606 [CHS], 122666282 [CHS], 122666283 [CHS], 122666284 [CHS], 122666285 [CHS], 122667850 [CHS], 122667851 [CHS], 122667852 [CHS], 122667853 [CHS], 122668381 [CHS], 122671923 [CHS], 122671926 [CHS], 122671927 [CHS], 122671928 [CHS], 122671929 [CHS], 122671931 [CHS], 122671932 [CHS], 122671933 [CHS], 122672359 [CHS], 122672441 [CHS], 122672467 [CHS], 122672721 [CHS], 122672723 [CHS])

Genes
* 122660142: phytochrome
* 122670663: phytochrome B-like isoform X1 [K12121]
* 122672641: phytochrome A-like [K12120]
* 122653926: ELF3-like protein 2 [K12125]
* 122667771: protein HEADING DATE 3B-like isoform X1 [K12125]
* 122652462: two-component response regulator-like APRR7 isoform X1 [K12129]
* 122657195: two-component response regulator-like PRR37 isoform X1 [K12129]
* 122649190: two-component response regulator-like APRR3 [K12130]
* 122664742: two-component response regulator-like PRR95 isoform X1 [K12130]
* 122670592: two-component response regulator-like PRR95 [K12130]
* 122658772: protein LATE ELONGATED HYPOCOTYL-like isoform X1 [K12133]
* 122664473: protein LATE ELONGATED HYPOCOTYL-like [K12133]
* 122659653: casein kinase II subunit alpha-2 [K03097; EC 2.7.11.1]
* 122659902: casein kinase II subunit alpha-2-like [K03097; EC 2.7.11.1]
* 122661675: casein kinase II subunit alpha-2-like isoform X1 [K03097; EC 2.7.11.1]
* 122662506: casein kinase II subunit alpha-2-like [K03097; EC 2.7.11.1]
* 122638254: casein kinase II subunit beta-3-like isoform X1 [K03115]
* 122664582: casein kinase II subunit beta-1-like isoform X1 [K03115]
* 122672679: casein kinase II subunit beta-1-like [K03115]
* 122645115: transcription factor TCP7-like [K16221]
* 122646354: transcription factor TCP7-like [K16221]
* 122663915: transcription factor TCP7-like [K16221]
* 122669057: two-component response regulator-like APRR1 [K12127]
* 122658680: adagio protein 1-like [K12115]
* 122668869: adagio protein 1-like [K12115]
* 122648139: protein GIGANTEA-like [K12124]
* 122669662: protein GIGANTEA [K12124]
* 122650901: transcription factor MYB1-like [K16166]
* 122638405: chalcone synthase 2-like [K00660; EC 2.3.1.74]
* 122638406: chalcone synthase 2-like [K00660; EC 2.3.1.74]
* 122638407: chalcone synthase 2-like [K00660; EC 2.3.1.74]
* 122639730: chalcone synthase 2-like [K00660; EC 2.3.1.74]
* 122639731: chalcone synthase 2-like [K00660; EC 2.3.1.74]
* 122639733: chalcone synthase 2-like [K00660; EC 2.3.1.74]
* 122639735: chalcone synthase-like [K00660; EC 2.3.1.74]
* 122639736: chalcone synthase-like [K00660; EC 2.3.1.74]
* 122646665: chalcone synthase-like [K00660; EC 2.3.1.74]
* 122646666: chalcone synthase-like [K00660; EC 2.3.1.74]
* 122648418: polyketide synthase 1-like [K00660; EC 2.3.1.74]
* 122651293: chalcone synthase-like [K00660; EC 2.3.1.74]
* 122651468: chalcone synthase-like [K00660; EC 2.3.1.74]
* 122660784: chalcone synthase 2-like [K00660; EC 2.3.1.74]
* 122662841: chalcone synthase 2-like [K00660; EC 2.3.1.74]
* 122663603: chalcone synthase 2-like isoform X1 [K00660; EC 2.3.1.74]
* 122663604: chalcone synthase-like [K00660; EC 2.3.1.74]
* 122663605: chalcone synthase-like [K00660; EC 2.3.1.74]
* 122663606: chalcone synthase-like [K00660; EC 2.3.1.74]
* 122666282: chalcone synthase 2-like [K00660; EC 2.3.1.74]
* 122666283: chalcone synthase 2-like [K00660; EC 2.3.1.74]
* 122666284: chalcone synthase 2-like [K00660; EC 2.3.1.74]
* 122666285: chalcone synthase 2-like [K00660; EC 2.3.1.74]
* 122667850: chalcone synthase 1 [K00660; EC 2.3.1.74]
* 122667851: chalcone synthase 2 [K00660; EC 2.3.1.74]
* 122667852: chalcone synthase 2-like [K00660; EC 2.3.1.74]
* 122667853: chalcone synthase 1-like isoform X1 [K00660; EC 2.3.1.74]
* 122668381: chalcone synthase-like [K00660; EC 2.3.1.74]
* 122671923: chalcone synthase 2-like [K00660; EC 2.3.1.74]
* 122671926: chalcone synthase-like [K00660; EC 2.3.1.74]
* 122671927: chalcone synthase 2-like [K00660; EC 2.3.1.74]
* 122671928: chalcone synthase-like [K00660; EC 2.3.1.74]
* 122671929: chalcone synthase-like [K00660; EC 2.3.1.74]
* 122671931: chalcone synthase 2-like [K00660; EC 2.3.1.74]
* 122671932: chalcone synthase-like [K00660; EC 2.3.1.74]
* 122671933: chalcone synthase 2-like [K00660; EC 2.3.1.74]
* 122672359: chalcone synthase-like [K00660; EC 2.3.1.74]
* 122672441: chalcone synthase 2-like [K00660; EC 2.3.1.74]
* 122672467: chalcone synthase 6-4-like [K00660; EC 2.3.1.74]
* 122672721: chalcone synthase 2-like [K00660; EC 2.3.1.74]
* 122672723: chalcone synthase 2-like [K00660; EC 2.3.1.74]
* 122660691: cryptochrome-1-like [K12118]
* 122666891: cryptochrome-1-like [K12118]
* 122657519: cryptochrome-1-like isoform X1 [K12119]
* 122640175: E3 ubiquitin-protein ligase COP1-like [K10143; EC 2.3.2.27]
* 122642595: E3 ubiquitin-protein ligase COP1-like [K10143; EC 2.3.2.27]
* 122654899: WD repeat-containing protein RUP2 [K10143; EC 2.3.2.27]
* 122645769: adagio protein 3-like [K12116]
* 122652955: zinc finger protein CONSTANS-LIKE 2 [K12135]
* 122657988: protein HEADING DATE 3A-like [K16223]
* 122657989: protein FLOWERING LOCUS T-like [K16223]
* 122670735: protein HEADING DATE 3A-like [K16223]
* 122671367: protein HEADING DATE 3A-like [K16223]
* 122671881: protein HEADING DATE 3A-like [K16223]
* 122664912: protein SPA1-RELATED 2-like isoform X1 [K16240]
* 122669764: protein SPA1-RELATED 2-like [K16240]
* 122639750: protein SPA1-RELATED 4-like isoform X1 [K26557]
* 122652879: protein SPA1-RELATED 4-like isoform X1 [K26557]
* 122649504: transcription factor HY5 [K16241]
* 122670442: transcription factor HY5-like [K16241]
